Pathway: alpha-Linolenic acid metabolism - Diaphorina citri (Asian citrus psyllid)
KEGG pathway dci00592
Organism: Diaphorina citri (Asian citrus psyllid) (Eukaryotes > Animals > Insects > other Insecta)
The steps and any description are KEGG's general ones. This genome's genes are matched to them by orthology.
Class: Metabolism > Lipid metabolism

## Reactions
- OPC8-CoA => trans-2-Enoyl-OPC8-CoA. OPC8-CoA + FAD <=> trans-2-Enoyl-OPC8-CoA + FADH2 (R07888, EC 1.3.3.6). Catalysed by acyl-CoA oxidase: 103508993, 103516798, 113471262.
- OPC6-CoA => trans-2-Enoyl-OPC6-CoA. OPC6-CoA + FAD <=> trans-2-Enoyl-OPC6-CoA + FADH2 (R07892, EC 1.3.3.6). Catalysed by acyl-CoA oxidase: 103508993, 103516798, 113471262.
- OPC4-CoA => trans-2-Enoyl-OPC4-CoA. OPC4-CoA + FAD <=> trans-2-Enoyl-OPC4-CoA + FADH2 (R07896, EC 1.3.3.6). Catalysed by acyl-CoA oxidase: 103508993, 103516798, 113471262.
- Phosphatidylcholine => (9Z,12Z,15Z)-Octadecatrienoic acid. Phosphatidylcholine + H2O <=> 1-Acyl-sn-glycero-3-phosphocholine + (9Z,12Z,15Z)-Octadecatrienoic acid (R07859, EC 3.1.1.4). Catalysed by secretory phospholipase A2: 103507107, 103516034, 113466543; calcium-independent phospholipase A2: 103507537, 103513752.
